Pathway: Riboflavin metabolism - Caulobacter sp. K31
KEGG pathway cak00740
Organism: Caulobacter sp. K31 (Prokaryotes > Bacteria > Alphaproteobacteria > Caulobacter)
The steps and any description are KEGG's general ones. This genome's genes are matched to them by orthology.
Class: Metabolism > Metabolism of cofactors and vitamins

Reactions:
- 5-Amino-6-(1-D-ribitylamino)uracil + L-3,4-Dihydroxybutan-2-one 4-phosphate => 6,7-Dimethyl-8-(D-ribityl)lumazine. 5-Amino-6-(1-D-ribitylamino)uracil + L-3,4-Dihydroxybutan-2-one 4-phosphate <=> 6,7-Dimethyl-8-(D-ribityl)lumazine + 2 H2O + Orthophosphate (R04457, EC 2.5.1.78). Catalysed by 6,7-dimethyl-8-ribityllumazine synthase: Caul_3045.
- Riboflavin => FMN. ATP + Riboflavin <=> ADP + FMN (R00549, EC 2.7.1.26). Catalysed by riboflavin kinase / FMN adenylyltransferase: Caul_4052.
- FMN => FAD. ATP + FMN <=> Diphosphate + FAD (R00161, EC 2.7.7.2). Catalysed by riboflavin kinase / FMN adenylyltransferase: Caul_4052.
- FMN => Riboflavin. FMN + H2O <=> Riboflavin + Orthophosphate (R00548, EC 3.1.3.2). Catalysed by acid phosphatase (class A): Caul_4695, Caul_0256; tartrate-resistant acid phosphatase type 5: Caul_2418.
- Dimethylallyl phosphate + Reduced FMN => Prenylated FMNH2. Dimethylallyl phosphate + Reduced FMN <=> Prenylated FMNH2 + Orthophosphate (R11225, EC 2.5.1.129). Catalysed by flavin prenyltransferase: Caul_0910.
